Pathway: Propanoate metabolism - Pseudochrobactrum sp. XF203
KEGG pathway psxf00640
Organism: Pseudochrobactrum sp. XF203 (Prokaryotes > Bacteria > Alphaproteobacteria > Pseudochrobactrum)
Genes are placed on KEGG's reference pathway by orthology. The organism may not use every step.
Class: Metabolism > Carbohydrate metabolism

Reactions:
* Propenoyl-CoA <=> 3-Hydroxypropionyl-CoA. 3-Hydroxypropionyl-CoA <=> Propenoyl-CoA + H2O (R03045, EC 4.2.1.17). Catalysed by enoyl-CoA hydratase: LDL70_01485, LDL70_15730; 3-hydroxyacyl-CoA dehydrogenase / enoyl-CoA hydratase / 3-hydroxybutyryl-CoA epimerase: LDL70_02640.
* 3-Oxopropanoate => Acetyl-CoA. 3-Oxopropanoate + CoA + NAD+ <=> Acetyl-CoA + CO2 + NADH + H+ (R00705, EC 1.2.1.18, 1.2.1.27). Catalysed by malonate-semialdehyde dehydrogenase (acetylating) / methylmalonate-semialdehyde dehydrogenase: LDL70_13785.
* 3-Oxopropanoate => Acetyl-CoA. 3-Oxopropanoate + CoA + NADP+ <=> Acetyl-CoA + CO2 + NADPH + H+ (R00706, EC 1.2.1.18). Catalysed by malonate-semialdehyde dehydrogenase (acetylating) / methylmalonate-semialdehyde dehydrogenase: LDL70_13785.
* Oxaloacetate + Propanoyl-CoA <=> 2-Methylcitrate. 2-Methylcitrate + CoA <=> Propanoyl-CoA + Oxaloacetate + H2O (R00931, EC 2.3.3.5). Catalysed by 2-methylcitrate synthase: prpC (LDL70_17400).
* 2-Methylcitrate => (Z)-But-2-ene-1,2,3-tricarboxylate. 2-Methylcitrate <=> (Z)-But-2-ene-1,2,3-tricarboxylate + H2O (R04424, EC 4.2.1.79). Catalysed by 2-methylcitrate dehydratase: LDL70_17395.
* (Z)-But-2-ene-1,2,3-tricarboxylate <=> (2S,3R)-3-Hydroxybutane-1,2,3-tricarboxylate. (2S,3R)-3-Hydroxybutane-1,2,3-tricarboxylate <=> (Z)-But-2-ene-1,2,3-tricarboxylate + H2O (R04425, EC 4.2.1.99). Catalysed by aconitate hydratase A / 2-methylisocitrate dehydratase: acnA (LDL70_00380).
* (2S,3R)-3-Hydroxybutane-1,2,3-tricarboxylate <=> Succinate. (2S,3R)-3-Hydroxybutane-1,2,3-tricarboxylate <=> Pyruvate + Succinate (R00409, EC 4.1.3.30). Catalysed by isocitrate/methylisocitrate lyase: aceA (LDL70_02995); methylisocitrate lyase: prpB (LDL70_17405).
* Propanoyl-CoA <=> Propionyladenylate. Propionyladenylate + CoA <=> AMP + Propanoyl-CoA (R00926, EC 6.2.1.1, 6.2.1.17). Catalysed by acetyl-CoA synthetase: LDL70_01470, acs (LDL70_13685); propionyl-CoA synthetase: LDL70_13330.
* Propionyladenylate <=> Propanoate. ATP + Propanoate <=> Diphosphate + Propionyladenylate (R01354, EC 6.2.1.1, 6.2.1.17). Catalysed by acetyl-CoA synthetase: LDL70_01470, acs; propionyl-CoA synthetase: LDL70_13330.
* Thiamin diphosphate + 2-Oxobutanoate => 2-(alpha-Hydroxypropyl)thiamine diphosphate. 2-Oxobutanoate + Thiamin diphosphate <=> 2-(alpha-Hydroxypropyl)thiamine diphosphate + CO2 (R10996, EC 1.2.4.4). Catalysed by 2-oxoisovalerate dehydrogenase E1 component subunit alpha: LDL70_01535; 2-oxoisovalerate dehydrogenase E1 component subunit beta: LDL70_01540.
* 2-(alpha-Hydroxypropyl)thiamine diphosphate + Enzyme N6-(lipoyl)lysine <=> Enzyme N6-(S-propyldihydrolipoyl)lysine + Thiamin diphosphate (R10997, EC 1.2.4.4). Catalysed by 2-oxoisovalerate dehydrogenase E1 component subunit alpha: LDL70_01535; 2-oxoisovalerate dehydrogenase E1 component subunit beta: LDL70_01540.
* Enzyme N6-(S-propyldihydrolipoyl)lysine => Enzyme N6-(dihydrolipoyl)lysine + Propanoyl-CoA. Propanoyl-CoA + Enzyme N6-(dihydrolipoyl)lysine <=> CoA + Enzyme N6-(S-propyldihydrolipoyl)lysine (R10998, EC 2.3.1.168). Catalysed by 2-oxoisovalerate dehydrogenase E2 component (dihydrolipoyl transacylase): LDL70_01545.
* Enzyme N6-(dihydrolipoyl)lysine => Enzyme N6-(lipoyl)lysine. Enzyme N6-(dihydrolipoyl)lysine + NAD+ <=> Enzyme N6-(lipoyl)lysine + NADH + H+ (R07618, EC 1.8.1.4). Catalysed by dihydrolipoyl dehydrogenase: lpdA (LDL70_01550), lpdA (LDL70_06090), lpdA (LDL70_14950).
* Propanoate <=> Propanoyl-CoA. Acetyl-CoA + Propanoate <=> Acetate + Propanoyl-CoA (R00928, EC 2.8.3.1). Catalysed by propionate CoA-transferase: LDL70_08385.
* Propanoate <=> Propanoyl phosphate. ATP + Propanoate <=> ADP + Propanoyl phosphate (R01353, EC 2.7.2.1). Catalysed by acetate kinase: LDL70_10835.
* 3-Oxopropanoate <=> beta-Alanine. L-Alanine + 3-Oxopropanoate <=> Pyruvate + beta-Alanine (R00907, EC 2.6.1.18). Catalysed by beta-alanine--pyruvate transaminase: LDL70_01195.
* Acetyl-CoA => Malonyl-CoA. ATP + Acetyl-CoA + HCO3- <=> ADP + Orthophosphate + Malonyl-CoA (R00742, EC 6.4.1.2). Catalysed by acetyl-CoA carboxylase, biotin carboxylase subunit: accC (LDL70_08645); acetyl-CoA carboxylase carboxyl transferase subunit alpha: LDL70_14965; acetyl-CoA carboxylase carboxyl transferase subunit beta: accD (LDL70_15265); acetyl-CoA carboxylase biotin carboxyl carrier protein: accB (LDL70_08640).
* (S)-Methylmalonate semialdehyde => Propanoyl-CoA. (S)-Methylmalonate semialdehyde + CoA + NAD+ <=> Propanoyl-CoA + CO2 + NADH + H+ (R00935, EC 1.2.1.27). Catalysed by malonate-semialdehyde dehydrogenase (acetylating) / methylmalonate-semialdehyde dehydrogenase: LDL70_13785.
* Succinate <=> Succinyl-CoA. ATP + Succinate + CoA <=> ADP + Orthophosphate + Succinyl-CoA (R00405, EC 6.2.1.5). Catalysed by succinyl-CoA synthetase alpha subunit: sucD (LDL70_14925); succinyl-CoA synthetase beta subunit: sucC (LDL70_14920).
* (S)-Lactate <=> Lactoyl-CoA. Lactoyl-CoA + Propanoate <=> (S)-Lactate + Propanoyl-CoA (R01449, EC 2.8.3.1). Catalysed by propionate CoA-transferase: LDL70_08385.

Modules complete in this genome:
* Methylcitrate cycle (M00982)
